# Wnt signaling pathway - Eucyclogobius newberryi (tidewater goby)
KEGG pathway eny04310
Organism: Eucyclogobius newberryi (tidewater goby) (Eukaryotes > Animals > Fishes > other Teleostei)
The steps and any description are KEGG's general ones. This genome's genes are matched to them by orthology.
Class: Environmental Information Processing > Signal transduction

Interactions and regulation (reference wiring, genes placed by orthology)
- rspo1/rspo2/rspo3 is linked to lgr4/lgr6/140367420 [LGR5] (relation type not given).
- rspo1/rspo2/rspo3 inhibits rnf43 and znrf3.
- znrf3 inhibits fzd3a group (fzd3a, fzd4, fzd5, fzd8a, fzd6, fzd1, fzd10, fzd9b, 140381548 [FZD3], 140355905 [FZD5_8], 140359899 [FZD1_7]).
- fzd3a group acts indirectly on dvl2/140356372 [DVL].
- dvl2/140356372 [DVL] inhibits gsk3ba.
- dvl2/140356372 [DVL] binds csnk2b/140374348 [CSNK2B].
- gsk3ba inhibits ctnnb1/140361752 [CTNNB1] by phosphorylation.
- ctnnb1/140361752 [CTNNB1] activates tcf7/tcf7l2/lef1.
- tcf7/tcf7l2/lef1 induces expression of myca, jun/140356284 [JUN], ccnd1 group (ccnd1, ccnd2a, ccndx, ccnd2b, ccnd3) and ppardb.
- rnf43 inhibits fzd3a group.
- dand5 inhibits wnt2 group (wnt2, wnt2bb, wnt4, wnt4b, wnt5a, wnt5b, wnt6b, wnt7bb, wnt7ab, wnt7aa, wnt7ba, wnt9a, wnt9b, wnt10a, wnt10b, wnt11, wnt16, wnt1, 140365963 [WNT2]).
- wnt2 group activates fzd3a group and lrp5/lrp6.
- lrp5/lrp6 binds fzd3a group.
- notum1a/notum1b/notum2 inhibits wnt2 group.
- sfrp2l group (sfrp2l, sfrp2, frzb, 140347590 [SFRP1]) inhibits wnt2 group and fzd3a group.
- prkacba group (prkacba, prkacbb, 140358389 [PKA], 140377229 [PKA]) binds psen1.
- prkacba group inhibits gsk3ba.
- prkacba group phosphorylates ctnnb1/140361752 [CTNNB1].
- psen1 activates ctnnb1/140361752 [CTNNB1].
- csnk1a1 binds axin1 group (axin1, axin2, 140377909 [AXIN1], 140378264 [AXIN2]) and ctnnb1/140361752 [CTNNB1].
- axin1 group binds csnk1e/140358706 [CSNK1E], dvl2/140356372 [DVL], gsk3ba, apc2/apc and ctnnb1/140361752 [CTNNB1].
- apc2/apc binds ctnnb1/140361752 [CTNNB1] and dvl2/140356372 [DVL].
- lzts2a/140368810 [LZTS2] inhibits ctnnb1/140361752 [CTNNB1].
- map3k7/140371108 [MAP3K7] phosphorylates nlk1/nlk2.
- nlk1/nlk2 inhibits tcf7/tcf7l2/lef1 by phosphorylation.
- sirt1 inhibits ctnnb1/140361752 [CTNNB1].
- chd8 inhibits ctnnb1/140361752 [CTNNB1].
- ruvbl1 binds tcf7/tcf7l2/lef1 and ctnnb1/140361752 [CTNNB1].
- ep300b group (ep300b, ep300a, crebbpa, 140358471 [EP300]) binds tcf7/tcf7l2/lef1.
- sost inhibits lrp5/lrp6.
- bambia activates lrp5/lrp6 and fzd3a group by binding.
- bambia activates dvl2/140356372 [DVL].
- apcdd1l/140356015 [APCDD1] inhibits wnt2 group and lrp5/lrp6.
- nkd2b/nkd1 activates dvl2/140356372 [DVL].
- nkd2b/nkd1 inhibits dvl2/140356372 [DVL].
- dvl2/140356372 [DVL] acts indirectly on rac1a/rac3b/140378274 [RAC2].
- dvl2/140356372 [DVL] binds 140371776 [VANGL]/140376589 [VANGL] and prickle3 group (prickle3, prickle2a, prickle2b, 140348776 [PRICKLE], 140368025 [PRICKLE]).
- prickle3 group binds 140371776 [VANGL]/140376589 [VANGL].
- rac1a/rac3b/140378274 [RAC2] activates mapk8a group (mapk8a, mapk9, mapk10, mapk8b).
- senp2 inhibits dvl2/140356372 [DVL].
- tp53 acts indirectly on siah1.
- siah1 binds cacybp and ctnnb1/140361752 [CTNNB1].
- cacybp binds skp1.
- skp1 binds tbl1x/140356341 [TBL1].
- tbl1x/140356341 [TBL1] binds apc2/apc.
- tbl1x/140356341 [TBL1] ubiquitinates ctnnb1/140361752 [CTNNB1].
- apc2/apc binds skp1.
- fbxw11a ubiquitinates ctnnb1/140361752 [CTNNB1].
- fbxw11a binds skp1.
- skp1 binds 140364370 [CUL1].
- 140364370 [CUL1] binds rbx1/140367229 [RBX1].
- ctnnbip1 inhibits ctnnb1/140361752 [CTNNB1].
- sox17 inhibits tcf7/tcf7l2/lef1.
- ctbp2a group (ctbp2a, ctbp1l, ctbp2l, 140350879 [CTBP]) inhibits tcf7/tcf7l2/lef1.
- tle3a group (tle3a, tle2a, tle2b, tle3b, 140346532 [GRO], 140346542 [GRO]) inhibits tcf7/tcf7l2/lef1.
- ctnnd2b/ctnnd2a inhibits tcf7/tcf7l2/lef1.
- rhoab/140365729 [RHOA] acts indirectly on mapk8a group.
- rhoab/140365729 [RHOA] dissociates from daam2/140357799 [DAAM]/140371106 [DAAM].
- rhoab/140365729 [RHOA] activates rock2a/140370157 [ROCK2].
- daam2/140357799 [DAAM]/140371106 [DAAM] binds dvl2/140356372 [DVL].
- wnt11 activates fzd3a group.
- fzd3a group binds gpc4, ror1/ror2 and ryk.
- invs binds dvl2/140356372 [DVL].
- wnt5a/wnt5b activates fzd3a group.
- fzd3a group acts indirectly on plcb1 group (plcb1, plcb3, plcb2, 140354967 [PLCB], 140354994 [PLCB]).
- plcb1 group is linked to camk2b1 group (camk2b1, camk2g2, camk2b2, camk2d1, camk2d2, 140355542 [CAMK2], 140369457 [CAMK2]), 140351289 [PPP3R] and prkcab group (prkcab, prkcaa, prkcbb, prkcg, 140377102 [PRKCB]) via Calcium cation.
- 140351289 [PPP3R] dephosphorylates nfatc1 group (nfatc1, nfatc2a, nfatc3b, nfatc3a, 140373887 [NFATC1], 140365389 [NFATC2]).

Genes
- wnt2 (140349065): wingless-type MMTV integration site family, member 2 [K00182]
- wnt2bb (140363367): wingless-type MMTV integration site family, member 2 [K00182]
- 140365963: wingless-type MMTV integration site family, member 2 [K00182]
- wnt4 (140365301): wingless-type MMTV integration site family, member 4 [K00408]
- wnt4b (140374404): wingless-type MMTV integration site family, member 4 [K00408]
- wnt5a (140363330): wingless-type MMTV integration site family, member 5 [K00444]
- wnt5b (140366987): wingless-type MMTV integration site family, member 5 [K00444]
- wnt6b (140359928): wingless-type MMTV integration site family, member 6 [K00445]
- wnt7bb (140348892): wingless-type MMTV integration site family, member 7 [K00572]
- wnt7ab (140362753): wingless-type MMTV integration site family, member 7 [K00572]
- wnt7aa (140365542): wingless-type MMTV integration site family, member 7 [K00572]
- wnt7ba (140366972): wingless-type MMTV integration site family, member 7 [K00572]
- wnt9a (140356612): wingless-type MMTV integration site family, member 9 [K01064]
- wnt9b (140358263): wingless-type MMTV integration site family, member 9 [K01064]
- wnt10a (140359940): wingless-type MMTV integration site family, member 10 [K01357]
- wnt10b (140363404): wingless-type MMTV integration site family, member 10 [K01357]
- wnt11 (140361099): wingless-type MMTV integration site family, member 11 [K01384]
- wnt16 (140367473): wingless-type MMTV integration site family, member 16 [K01558]
- dand5 (140377255): cerberus 1 [K01645]
- apc2 (140354435): (RefSeq) adenomatous polyposis coli protein 2 [K02085]
- apc (140367072): (RefSeq) adenomatous polyposis coli protein [K02085]
- 140361752: catenin beta 1 [K02105]
- ctnnb1 (140374497): catenin beta 1 [K02105]
- axin1 (140358288): axin 1 [K02157]
- 140377909: axin 1 [K02157]
- 140347590: secreted frizzled-related protein 1 [K02166]
- sfrp2l (140370696): secreted frizzled-related protein 2 [K02176]
- sfrp2 (140378302): secreted frizzled-related protein 2 [K02176]
- fzd3a (140354513): frizzled 3 [K02329]
- 140381548: frizzled 3 [K02329]
- 140356372: segment polarity protein dishevelled homolog DVL-3-like [K02353]
- dvl2 (140371440): segment polarity protein dishevelled homolog DVL-2 isoform X1 [K02353]
- fzd4 (140375534): frizzled 4 [K02354]
- 140355905: frizzled 5/8 [K02375]
- fzd5 (140359990): frizzled 5/8 [K02375]
- fzd8a (140364401): frizzled 5/8 [K02375]
- fzd6 (140373676): frizzled 6 [K02376]
- 140359899: frizzled 1/7 [K02432]
- fzd1 (140373729): frizzled 1/7 [K02432]
- tcf7 (140360708): transcription factor 7 [K02620]
- prkcab (140358494): classical protein kinase C alpha type [K02677; EC 2.7.11.13]
- prkcaa (140377291): classical protein kinase C alpha type [K02677; EC 2.7.11.13]
- fzd10 (140346792): frizzled 9/10 [K02842]
- fzd9b (140375037): frizzled 9/10 [K02842]
- lrp5 (140348641): low density lipoprotein receptor-related protein 5/6 [K03068]
- lrp6 (140367450): low density lipoprotein receptor-related protein 5/6 [K03068]
- gsk3ba (140359544): glycogen synthase kinase 3 beta [K03083; EC 2.7.11.26]
- skp1 (140360706): S-phase kinase-associated protein 1 [K03094]
- csnk2b (140362111): casein kinase II subunit beta [K03115]
- 140374348: casein kinase II subunit beta [K03115]
- wnt1 (140363405): wingless-type MMTV integration site family, member 1 [K03209]
- nkd2b (140374118): naked cuticle [K03213]
- nkd1 (140381178): naked cuticle [K03213]
- senp2 (140370620): sentrin-specific protease 2 (axin associating molecule) [K03345; EC 3.4.22.68]
- 140364370: cullin 1 [K03347]
- fbxw11a (140354584): F-box and WD-40 domain protein 1/11 [K03362]
- rbx1 (140357743): E3 ubiquitin-protein ligase RBX1 [K03868; EC 2.3.2.32]
- 140367229: E3 ubiquitin-protein ligase RBX1 [K03868; EC 2.3.2.32]
- 140367420: leucine-rich repeat-containing G protein-coupled receptor 5 [K04308]
- lgr4 (140380637): leucine-rich repeat-containing G protein-coupled receptor 4 [K04309]
- prkacba (140353746): protein kinase A [K04345; EC 2.7.11.11]
- prkacbb (140356572): protein kinase A [K04345; EC 2.7.11.11]
- 140358389: protein kinase A [K04345; EC 2.7.11.11]
- 140377229: protein kinase A [K04345; EC 2.7.11.11]
- myca (140364729): Myc proto-oncogene protein [K04377]
- axin2 (140358496): axin 2 [K04385]
- 140378264: axin 2 [K04385]
- rac1a (140369051): Ras-related C3 botulinum toxin substrate 1 [K04392]
- map3k7 (140355566): mitogen-activated protein kinase kinase kinase 7 [K04427; EC 2.7.11.25]
- 140371108: mitogen-activated protein kinase kinase kinase 7 [K04427; EC 2.7.11.25]
- mapk8a (140351310): mitogen-activated protein kinase 8/9/10 (c-Jun N-terminal kinase) [K04440; EC 2.7.11.24]
- mapk9 (140354191): mitogen-activated protein kinase 8/9/10 (c-Jun N-terminal kinase) [K04440; EC 2.7.11.24]
- mapk10 (140367962): mitogen-activated protein kinase 8/9/10 (c-Jun N-terminal kinase) [K04440; EC 2.7.11.24]
- mapk8b (140368576): mitogen-activated protein kinase 8/9/10 (c-Jun N-terminal kinase) [K04440; EC 2.7.11.24]
- nfatc1 (140362098): nuclear factor of activated T-cells, cytoplasmic 1 [K04446]
- 140373887: nuclear factor of activated T-cells, cytoplasmic 1 [K04446]
- jun (140354303): transcription factor AP-1 [K04448]
- 140356284: transcription factor AP-1 [K04448]
- tp53 (140371935): tumor protein p53 [K04451]
- nlk1 (140358143): nemo like kinase [K04468; EC 2.7.11.24]
- nlk2 (140369234): nemo like kinase [K04468; EC 2.7.11.24]
- tcf7l2 (140368821): transcription factor 7-like 2 [K04491]
- lef1 (140377057): lymphoid enhancer-binding factor 1 [K04492]
- ctnnbip1 (140363533): beta-catenin-interacting protein 1 (inhibitor of beta-catenin and Tcf-4) [K04493]
- chd8 (140356208): chromodomain helicase DNA binding protein 8 [K04494; EC 5.6.2.-]
- sox17 (140364721): transcription factor SOX17 (SOX group F) [K04495]
- 140350879: C-terminal binding protein [K04496; EC 1.1.1.428]
- ctbp2a (140351647): C-terminal binding protein [K04496; EC 1.1.1.428]
- ctbp1l (140354149): C-terminal binding protein [K04496; EC 1.1.1.428]
- ctbp2l (140369422): C-terminal binding protein [K04496; EC 1.1.1.428]
- 140346532: transducin-like enhancer protein 4 isoform X1 [K04497]
- 140346542: transducin-like enhancer protein 1 isoform X1 [K04497]
- tle3a (140348619): (RefSeq) transducin-like enhancer protein 3-A [K04497]
- tle2a (140353528): (RefSeq) transducin-like enhancer protein 2a isoform X1 [K04497]
- tle2b (140354189): (RefSeq) transducin-like enhancer protein 4 isoform X1 [K04497]
- tle3b (140380880): (RefSeq) transducin-like enhancer protein 3-B isoform X1 [K04497]
- 140358471: E1A/CREB-binding protein [K04498; EC 2.3.1.48]
- ep300b (140358722): E1A/CREB-binding protein [K04498; EC 2.3.1.48]
- ep300a (140368808): E1A/CREB-binding protein [K04498; EC 2.3.1.48]
- crebbpa (140377078): E1A/CREB-binding protein [K04498; EC 2.3.1.48]
- ruvbl1 (140372619): (RefSeq) ruvB-like 1 [K04499; EC 5.6.2.4]
- ccnd1 (140380985): G1/S-specific cyclin-D1 [K04503]
- ppardb (140363465): peroxisome proliferator-activated receptor delta [K04504]
- psen1 (140370439): presenilin 1 [K04505; EC 3.4.23.-]
- siah1 (140348703): E3 ubiquitin-protein ligase SIAH1 [K04506; EC 2.3.2.27]
- cacybp (140356491): calcyclin binding protein [K04507]
- 140356341: transducin (beta)-like 1 [K04508]
- tbl1x (140359571): transducin (beta)-like 1 [K04508]
- 140371776: vang-like protein 2 [K04510]
- 140376589: vang-like protein 1 isoform X1 [K04510]
- 140348776: prickle [K04511]
- prickle3 (140362803): prickle [K04511]
- prickle2a (140363235): prickle [K04511]
- prickle2b (140365306): prickle [K04511]
- 140368025: prickle [K04511]
- 140357799: disheveled-associated activator of morphogenesis 1-like isoform X1 [K04512]
- daam2 (140370963): (RefSeq) disheveled-associated activator of morphogenesis 2 [K04512]
- 140371106: disheveled-associated activator of morphogenesis 1-like [K04512]
- rhoab (140357110): rho-related GTP-binding protein RhoA-B [K04513]
- 140365729: transforming protein RhoA [K04513]
- camk2b1 (140346939): calcium/calmodulin-dependent protein kinase (CaM kinase) II [K04515; EC 2.7.11.17]
- camk2g2 (140350884): calcium/calmodulin-dependent protein kinase (CaM kinase) II [K04515; EC 2.7.11.17]
- 140355542: calcium/calmodulin-dependent protein kinase (CaM kinase) II [K04515; EC 2.7.11.17]
- camk2b2 (140367675): calcium/calmodulin-dependent protein kinase (CaM kinase) II [K04515; EC 2.7.11.17]
- 140369457: calcium/calmodulin-dependent protein kinase (CaM kinase) II [K04515; EC 2.7.11.17]
- camk2d1 (140371424): calcium/calmodulin-dependent protein kinase (CaM kinase) II [K04515; EC 2.7.11.17]
- camk2d2 (140378148): calcium/calmodulin-dependent protein kinase (CaM kinase) II [K04515; EC 2.7.11.17]
- celsr1a (140368109): cadherin EGF LAG seven-pass G-type receptor 1 [K04600]
- celsr2 (140365697): cadherin EGF LAG seven-pass G-type receptor 2 [K04601]
- celsr3 (140363029): cadherin EGF LAG seven-pass G-type receptor 3 [K04602]
- ror1 (140354218): receptor tyrosine kinase-like orphan receptor 1 [K05122; EC 2.7.10.1]
- ror2 (140367516): receptor tyrosine kinase-like orphan receptor 2 [K05123; EC 2.7.10.1]
- ryk (140353941): RYK receptor-like tyrosine kinase [K05128; EC 2.7.10.1]
- plcb1 (140350990): phosphatidylinositol phospholipase C, beta [K05858; EC 3.1.4.11]
- 140354967: phosphatidylinositol phospholipase C, beta [K05858; EC 3.1.4.11]
- 140354994: phosphatidylinositol phospholipase C, beta [K05858; EC 3.1.4.11]
- plcb3 (140367094): phosphatidylinositol phospholipase C, beta [K05858; EC 3.1.4.11]
- plcb2 (140370635): phosphatidylinositol phospholipase C, beta [K05858; EC 3.1.4.11]
- 140351289: calcineurin subunit B type 1 [K06268]
- 140378274: Ras-related C3 botulinum toxin substrate 2 [K07860]
- rac3b (140369120): Ras-related C3 botulinum toxin substrate 3 [K07861]
- gpc4 (140350580): glypican 4 [K08110]
- lgr6 (140363349): leucine-rich repeat-containing G protein-coupled receptor 6 [K08399]
- csnk1a1 (140349340): casein kinase 1, alpha [K08957; EC 2.7.11.1]
- 140358706: casein kinase 1, epsilon [K08960; EC 2.7.11.1]
- csnk1e (140369550): casein kinase 1, epsilon [K08960; EC 2.7.11.1]
- ccnd2a (140348701): G1/S-specific cyclin-D2 [K10151]
- ccndx (140358776): G1/S-specific cyclin-D2 [K10151]
- ccnd2b (140368200): G1/S-specific cyclin-D2 [K10151]
- ccnd3 (140366242): G1/S-specific cyclin-D3 [K10152]
- bambia (140364819): BMP and activin membrane-bound inhibitor [K10162]
- sirt1 (140351236): NAD-dependent protein deacetylase sirtuin 1 [K11411; EC 2.3.1.286]
- rnf43 (140361071): E3 ubiquitin-protein ligase RNF43 [K15694; EC 2.3.2.27]
- znrf3 (140346399): E3 ubiquitin-protein ligase ZNRF3 [K16273; EC 2.3.2.27]
- sost (140369189): sclerostin [K16834]
- nfatc2a (140362698): nuclear factor of activated T-cells, cytoplasmic 2 [K17332]
- 140365389: nuclear factor of activated T-cells, cytoplasmic 2 [K17332]
- nfatc3b (140348582): nuclear factor of activated T-cells, cytoplasmic 3 [K17333]
- nfatc3a (140381453): nuclear factor of activated T-cells, cytoplasmic 3 [K17333]
- 140370157: Rho-associated protein kinase 2 [K17388; EC 2.7.11.39]
- rock2a (140370452): Rho-associated protein kinase 2 [K17388; EC 2.7.11.39]
- rspo1 (140374439): R-spondin 1 [K19471]
- invs (140373929): (RefSeq) inversin [K19626]
- prkcbb (140357992): classical protein kinase C beta type [K19662; EC 2.7.11.13]
- 140377102: classical protein kinase C beta type [K19662; EC 2.7.11.13]
- prkcg (140373693): classical protein kinase C gamma type [K19663; EC 2.7.11.13]
- notum1a (140358440): O-palmitoleoyl-L-serine hydrolase [K19882; EC 3.1.1.98]
- notum1b (140377076): O-palmitoleoyl-L-serine hydrolase [K19882; EC 3.1.1.98]
- notum2 (140378071): O-palmitoleoyl-L-serine hydrolase [K19882; EC 3.1.1.98]
- ankrd6b (140355657): ankyrin repeat domain-containing protein 6 [K21435]
- ankrd6a (140370985): ankyrin repeat domain-containing protein 6 [K21435]
- ccn4a (140361751): CCN family member 4 [K22471]
- rspo2 (140374235): R-spondin 2 [K23097]
- rspo3 (140374098): R-spondin 3 [K23098]
- cby1 (140368947): (RefSeq) protein chibby homolog 1 isoform X1 [K23402]
- ctnnd2b (140356169): catenin delta-2 [K23491]
- ctnnd2a (140364479): catenin delta-2 [K23491]
- 140381749: mothers against decapentaplegic homolog 3 [K23605]
- frzb (140359292): secreted frizzled-related protein 3 [K25481]
- ccdc88c (140370883): protein Daple [K25811]
- 140356015: protein APCDD1 [K25812]
- apcdd1l (140365392): protein APCDD1 [K25812]
- lzts2a (140350905): leucine zipper putative tumor suppressor 2 [K26471]
- 140368810: leucine zipper putative tumor suppressor 2 [K26471]
